MapMan bin: Carbohydrate metabolism > nucleotide sugar biosynthesis > UDP-D-glucuronic acid biosynthesis > UDP-D-glucose 6-dehydrogenase
Species: Salvia bowleyana
Database: MapMan bin assignment (PLAZA 5.0)
Identifier: 3.13.3.1
Parent bin: Carbohydrate metabolism > nucleotide sugar biosynthesis > UDP-D-glucuronic acid biosynthesis

Genes assigned to this bin (4):
- SalBow5G5109
- SalBow1G0817
- SalBow1G4912
- SalBow5G4084
